Urea degradation in Gelidibacter gilvus

Class: Nitrogen metabolism. Proteins placed by automatic annotation (unreviewed entries).

Sub-pathway: CO(2) and NH(3) from urea (urease route)
Step 1 of 1: urease (EC 3.5.1.5). Genes: ureC (ESZ48_03060, A0A4Q0XKB8), ureB (ESZ48_03065, A0A4Q0XKC3), ureA (ESZ48_03070, A0A4V1LNG5)
  urea + 2 H2O + H(+) = hydrogencarbonate + 2 NH4(+) [RHEA:20557]
